Organism: Rattus norvegicus (translated from human by orthology)

Regulation collected from pathway and interaction resources:
- [this gene product] ([this gene product]) activates [this gene product] [DIP, HINT, HPRD, IntAct, PhosphoSite, SIGNOR, iPTMnet; PMID 24997597, 28202467, 31672968, 16189514, 25416956, 27107012, 20032307, 21985771, 26101219]
- Cdk1 (Cyclin-dependent kinase 1) acts on [this gene product] [ACSN, Wang; PMID 12124778, 15279786, 15917306, 17303408, 17660363, 18590585, 19652693, 7575488]
- Tec acts on [this gene product] [HPRD, Sparser; PMID 11489907, 34637843]
- Signalling regulators without a cited paper, each inhibits [this gene product]: Tp53 [Wang]
- E2f4 represses transcription of [this gene product] [DoRothEA-A, ENCODE-proximal, ExTRI, HTRIdb, NTNU.Curated, PAZAR, TRRUST, DoRothEA confidence A; PMID 17531812, 24071582]
- Creb1 (Cyclic AMP-responsive element-binding protein 1) represses transcription of [this gene product] [ExTRI, NTNU.Curated; PMID 15967108]
- E2f2 induces transcription of [this gene product] [ARACNe-GTEx, TFactS, DoRothEA confidence A; PMID 18439978]
- Sp1 (Transcription factor Sp1) represses transcription of [this gene product] [ExTRI, NTNU.Curated; PMID 15967108]
- Tp53 (Cellular tumor antigen p53) represses transcription of [this gene product] [ExTRI, NTNU.Curated; PMID 15967108]
- Phosphorylation at Ser22 by [this gene product] [PhosphoSite]
- Phosphorylation at Thr170 by [this gene product] [PhosphoSite, RLIMS-P; PMID 26101219, 27911707]
- Phosphorylation at Tyr177 by [this gene product] [PhosphoSite]
- Phosphorylation at Ser282 by [this gene product] [PhosphoSite]
- Phosphorylation at Ser285 by [this gene product] [PhosphoSite]
- Phosphorylation at Thr289 by [this gene product] [PhosphoSite]
- Phosphorylation at Ser291 by [this gene product] [PhosphoSite]
- Phosphorylation at Thr292 by [this gene product] [PhosphoSite]
- Phosphorylation at Thr293 by [this gene product] [PhosphoSite]
- Phosphorylation at Thr295 by [this gene product] [PhosphoSite]
- Phosphorylation at Ser297 by [this gene product] [PhosphoSite]
- Phosphorylation at Ser298 by [this gene product] [PhosphoSite]
- Phosphorylation at Thr300 by [this gene product] [PhosphoSite]
- Phosphorylation at Ser301 by [this gene product] [PhosphoSite]
- Phosphorylation at Ser303 by [this gene product] [PhosphoSite]
- Phosphorylation at Ser305 by [this gene product] [PhosphoSite, RLIMS-P, SIGNOR; PMID 20032307, 20920249, 25174401, 27796307]
- Binding partners, no direction known: Btrc [HINT, IntAct; PMID 25503564, 26871637]; Cep152 [DIP, HINT, IntAct, Wang; PMID 20852615, 21059844, 24997597, 26188084, 26496610]; Foxo6 [KEGG]

Target: Plk4
Identifier: B2GUY1
Protein name: Serine/threonine-protein kinase PLK4